MapMan bin: Cellular respiration > tricarboxylic acid cycle > succinate dehydrogenase complex > components > flavoprotein component SDH1
Species: Asparagus officinalis
Database: MapMan bin assignment (PLAZA 5.0)
Identifier: 2.3.6.1.1
Parent bin: Cellular respiration > tricarboxylic acid cycle > succinate dehydrogenase complex > components

Genes assigned to this bin (1):
- evm.TU.AsparagusV1_07.3151.V1.1
